Pathway: Homologous recombination - Vidua macroura (Pin-tailed whydah)
KEGG pathway vmc03440
Organism: Vidua macroura (Pin-tailed whydah) (Eukaryotes > Animals > Birds > Passeriformes)
Derived from the reference map by orthology, which does not show that the pathway is active here.
Only part of this genome's gene assignments is listed here.
Class: Genetic Information Processing > Replication and repair

[Genes]
PNPT1 (128805363): polyribonucleotide nucleotidyltransferase [K00962; EC 2.7.7.8]
CDK1 (128810780): cyclin-dependent kinase 1 [K02087; EC 2.7.11.22, 2.7.11.23]
CDK2 (128802762): cyclin-dependent kinase 2 [K02206; EC 2.7.11.22]
MCM5 (128807410): DNA replication licensing factor MCM5 [K02209; EC 5.6.2.3]
MCM4 (128806152): DNA replication licensing factor MCM4 [K02212; EC 5.6.2.3]
CHEK1 (128818028): serine/threonine-protein kinase CHEK1 [K02216; EC 2.7.11.1]
MCM2 (128814136): DNA replication licensing factor MCM2 [K02540; EC 5.6.2.3]
MCM3 (128820839): DNA replication licensing factor MCM3 [K02541; EC 5.6.2.3]
MCM6 (128809644): DNA replication licensing factor MCM6 [K02542; EC 5.6.2.3]
RAD1 (128822207): cell cycle checkpoint protein [K02830; EC 3.1.11.2]
TOP3A (128815471): DNA topoisomerase III [K03165; EC 5.6.2.1]
TOP3B (128816501): DNA topoisomerase III [K03165; EC 5.6.2.1]
POLD3 (128803488): DNA polymerase delta subunit 3 [K03504]
RAD51 (128808637): DNA repair protein RAD51 [K04482]
ATR (128812296): serine/threonine-protein kinase ATR [K06640; EC 2.7.11.1]
RAD17 (128821452): cell cycle checkpoint protein [K06662]
RPA1 (128817375): replication factor A1 [K07466]
MLH1 (128813812): DNA mismatch repair protein MLH1 [K08734]
MSH6 (128805810): DNA mismatch repair protein MSH6 [K08737]
BRCA2 (128804308): breast cancer 2 susceptibility protein [K08775]
UBE2N (128807550): ubiquitin-conjugating enzyme E2 N [K10580; EC 2.3.2.23]
HERC2 (128802655): E3 ubiquitin-protein ligase HERC2 [K10595; EC 2.3.2.26]
BARD1 (128810337): BRCA1-associated RING domain protein 1 [K10683]
UBE2V2 (128806225): ubiquitin-conjugating enzyme E2 variant [K10704]
RPA3 (128803458): replication factor A3 [K10740]
DNA2 (128810609): DNA replication ATP-dependent helicase/nuclease Dna2 [K10742; EC 5.6.2.3, 3.1.-.-]
RAD51B (128809421): RAD51-like protein 1 [K10869]
RAD51D (128817282): RAD51-like protein 3 [K10871]
RAD54B (128809504): DNA repair and recombination protein RAD54B [K10877; EC 5.6.2.-]
XRCC3 (128809586): DNA-repair protein XRCC3 [K10880]
RECQL5 (128817034): ATP-dependent DNA helicase Q5 [K10902; EC 5.6.2.4]
HUS1 (128807479): HUS1 checkpoint protein [K10903]
RMI1 (128822680): RecQ-mediated genome instability protein 1 [K10990]
PDS5B (128803829): sister chromatid cohesion protein PDS5 [K11267]
PDS5A (128806023): sister chromatid cohesion protein PDS5 [K11267]
BRCC3 (128814352): BRCA1/BRCA2-containing complex subunit 3 [K11864; EC 3.4.19.-]
PIF1 (128811467): ATP-dependent DNA helicase PIF1 [K15255; EC 5.6.2.3]
RMI2 (128815638): RecQ-mediated genome instability protein 2 [K15365]
PIAS4 (128819324): E3 SUMO-protein ligase PIAS4 [K16065; EC 2.3.2.27]
ABRAXAS1 (128806403): BRCA1-A complex subunit Abraxas [K20774]
UIMC1 (128815039): BRCA1-A complex subunit RAP80 [K20775]
TP53BP1 (128813368): tumor suppressor p53-binding protein 1 [K20915]
NSMCE2 (128807707): E3 SUMO-protein ligase NSE2 [K22756; EC 2.3.2.-]
SMC5 (128822638): structural maintenance of chromosomes protein 5 [K22803]
